A KEGG organism pathway
Organism: Elizabethkingia miricola (Prokaryotes > Bacteria > Bacteroidota > Elizabethkingia)
The steps and any description are KEGG's general ones. This genome's genes are matched to them by orthology.

Reaction sequence 1:
1. Acetyl-CoA + Oxaloacetate <=> Citrate. Citrate + CoA <=> Acetyl-CoA + H2O + Oxaloacetate (R00351, EC 2.3.3.1, 2.3.3.5). Catalysed by citrate synthase: gltA2 (VO54_03012); 2-methylcitrate synthase: prpC (VO54_03579).
2. Citrate <=> Isocitrate. Citrate <=> cis-Aconitate + H2O (R01325, EC 4.2.1.3). Catalysed by aconitate hydratase: acoA_2 (VO54_00899), acn (VO54_02849). Then: Isocitrate <=> cis-Aconitate + H2O (R01900, EC 4.2.1.3). Catalysed by aconitate hydratase: acoA_2, acn. Alternatively: Citrate <=> Isocitrate (R01324, EC 4.2.1.3). Catalysed by aconitate hydratase: acoA_2, acn.
3. Isocitrate => 2-Oxoglutarate. Isocitrate + NADP+ <=> Oxalosuccinate + NADPH + H+ (R01899, EC 1.1.1.42). Catalysed by isocitrate dehydrogenase: icd (VO54_00052). Then: Oxalosuccinate <=> 2-Oxoglutarate + CO2 (R00268, EC 1.1.1.42). Catalysed by isocitrate dehydrogenase: icd. Alternatively: Isocitrate + NADP+ <=> 2-Oxoglutarate + CO2 + NADPH + H+ (R00267, EC 1.1.1.42). Catalysed by isocitrate dehydrogenase: icd.
4. 2-Oxoglutarate + Enzyme N6-(lipoyl)lysine => [Dihydrolipoyllysine-residue succinyltransferase] S-succinyldihydrolipoyllysine. 2-Oxoglutarate + Thiamin diphosphate <=> 3-Carboxy-1-hydroxypropyl-ThPP + CO2 (R00621, EC 1.2.4.2). Catalysed by 2-oxoglutarate dehydrogenase E1 component: sucA (VO54_00769). Then: 3-Carboxy-1-hydroxypropyl-ThPP + Enzyme N6-(lipoyl)lysine <=> [Dihydrolipoyllysine-residue succinyltransferase] S-succinyldihydrolipoyllysine + Thiamin diphosphate (R03316, EC 1.2.4.2). Catalysed by 2-oxoglutarate dehydrogenase E1 component: sucA. Alternatively: 2-Oxoglutarate + Enzyme N6-(lipoyl)lysine <=> [Dihydrolipoyllysine-residue succinyltransferase] S-succinyldihydrolipoyllysine + CO2 (R01700, EC 1.2.4.2). Catalysed by 2-oxoglutarate dehydrogenase E1 component: sucA.
5. [Dihydrolipoyllysine-residue succinyltransferase] S-succinyldihydrolipoyllysine <=> Succinyl-CoA + Enzyme N6-(dihydrolipoyl)lysine. Succinyl-CoA + Enzyme N6-(dihydrolipoyl)lysine <=> CoA + [Dihydrolipoyllysine-residue succinyltransferase] S-succinyldihydrolipoyllysine (R02570, EC 2.3.1.61). Catalysed by 2-oxoglutarate dehydrogenase E2 component (dihydrolipoamide succinyltransferase): pdhC_1 (VO54_00252), sucB (VO54_00768).
6. Enzyme N6-(dihydrolipoyl)lysine <=> Enzyme N6-(lipoyl)lysine. Enzyme N6-(dihydrolipoyl)lysine + NAD+ <=> Enzyme N6-(lipoyl)lysine + NADH + H+ (R07618, EC 1.8.1.4). Catalysed by dihydrolipoyl dehydrogenase: VO54_00177, lpd_1 (VO54_00321), lpd_2 (VO54_01751).
7. Succinyl-CoA <=> Succinate. ATP + Succinate + CoA <=> ADP + Orthophosphate + Succinyl-CoA (R00405, EC 6.2.1.5). Catalysed by succinyl-CoA synthetase alpha subunit: sucD (VO54_03798); succinyl-CoA synthetase beta subunit: sucC (VO54_01992).
8. Succinate <=> Fumarate. Quinone + Succinate <=> Hydroquinone + Fumarate (R02164, EC 1.3.5.1). Catalysed by succinate dehydrogenase flavoprotein subunit: frdA_1 (VO54_01775), frdA_2 (VO54_02276); succinate dehydrogenase iron-sulfur subunit: frdB_1 (VO54_01774), frdB_2 (VO54_02275); succinate dehydrogenase cytochrome b subunit: VO54_01776, VO54_02277.
9. Fumarate <=> (S)-Malate. (S)-Malate <=> Fumarate + H2O (R01082, EC 4.2.1.2). Catalysed by fumarate hydratase, class I: fumA (VO54_02784); fumarate hydratase, class II: fumC (VO54_02781).
10. (S)-Malate => Oxaloacetate. (S)-Malate + NAD+ <=> Oxaloacetate + NADH + H+ (R00342, EC 1.1.1.37). Catalysed by malate dehydrogenase: mdh (VO54_01892). Alternatively: (S)-Malate + Quinone <=> Oxaloacetate + Hydroquinone (R00361, EC 1.1.5.4). Catalysed by malate dehydrogenase (quinone): mqo (VO54_01344).

Reaction sequence 2:
1. Pyruvate + Thiamin diphosphate => 2-(alpha-Hydroxyethyl)thiamine diphosphate. Pyruvate + Thiamin diphosphate <=> 2-(alpha-Hydroxyethyl)thiamine diphosphate + CO2 (R00014, EC 1.2.4.1). Catalysed by pyruvate dehydrogenase E1 component subunit alpha: acoA_1 (VO54_00722); pyruvate dehydrogenase E1 component subunit beta: bfmBAB_1 (VO54_02128).
2. 2-(alpha-Hydroxyethyl)thiamine diphosphate + Enzyme N6-(lipoyl)lysine <=> [Dihydrolipoyllysine-residue acetyltransferase] S-acetyldihydrolipoyllysine + Thiamin diphosphate (R03270, EC 1.2.4.1). Catalysed by pyruvate dehydrogenase E1 component subunit alpha: acoA_1; pyruvate dehydrogenase E1 component subunit beta: bfmBAB_1.
3. [Dihydrolipoyllysine-residue acetyltransferase] S-acetyldihydrolipoyllysine <=> Acetyl-CoA + Enzyme N6-(dihydrolipoyl)lysine. Acetyl-CoA + Enzyme N6-(dihydrolipoyl)lysine <=> CoA + [Dihydrolipoyllysine-residue acetyltransferase] S-acetyldihydrolipoyllysine (R02569, EC 2.3.1.12). Catalysed by pyruvate dehydrogenase E2 component (dihydrolipoyllysine-residue acetyltransferase): pdhC_2 (VO54_00721).
* Alternative to steps 1-3: Pyruvate => Acetyl-CoA. Pyruvate + CoA + NAD+ <=> Acetyl-CoA + CO2 + NADH + H+ (R00209, EC 1.2.1.104). Catalysed by pyruvate dehydrogenase E1 component subunit alpha: acoA_1; pyruvate dehydrogenase E1 component subunit beta: bfmBAB_1; dihydrolipoyl dehydrogenase: VO54_00177, lpd_1, lpd_2; pyruvate dehydrogenase E2 component (dihydrolipoyllysine-residue acetyltransferase): pdhC_2.
4. Enzyme N6-(dihydrolipoyl)lysine <=> Enzyme N6-(lipoyl)lysine. Reaction R07618 (VO54_00177, lpd_1, lpd_2), as in step 6 of reaction sequence 1.

Further reactions:
* Oxaloacetate => Phosphoenolpyruvate. ATP + Oxaloacetate <=> ADP + Phosphoenolpyruvate + CO2 (R00341, EC 4.1.1.49). Catalysed by phosphoenolpyruvate carboxykinase (ATP): pckA (VO54_02926).

Compounds on the reference map, across all species:
Pyruvate; Acetyl-CoA; 2-Oxoglutarate; Oxaloacetate; Succinate; Thiamin diphosphate; Phosphoenolpyruvate; Succinyl-CoA; Fumarate; (S)-Malate; Citrate; Isocitrate; cis-Aconitate; 2-(alpha-Hydroxyethyl)thiamine diphosphate; Oxalosuccinate; 3-Carboxy-1-hydroxypropyl-ThPP; Enzyme N6-(lipoyl)lysine; Enzyme N6-(dihydrolipoyl)lysine; [Dihydrolipoyllysine-residue succinyltransferase] S-succinyldihydrolipoyllysine; [Dihydrolipoyllysine-residue acetyltransferase] S-acetyldihydrolipoyllysine

Name of this pathway: Citrate cycle (TCA cycle) - Elizabethkingia miricola
KEGG pathway elb00020
Class: Metabolism > Carbohydrate metabolism

The citrate cycle (TCA cycle, Krebs cycle) is an important aerobic pathway for the final steps of the oxidation of carbohydrates and fatty acids. The cycle starts with acetyl-CoA, the activated form of acetate, derived from glycolysis and pyruvate oxidation for carbohydrates and from beta oxidation of fatty acids. The two-carbon acetyl group in acetyl-CoA is transferred to the four-carbon compound of oxaloacetate to form the six-carbon compound of citrate. In a series of reactions two carbons in citrate are oxidized to CO2 and the reaction pathway supplies NADH for use in the oxidative phosphorylation and other metabolic processes. The pathway also supplies important precursor metabolites including 2-oxoglutarate. At the end of the cycle the remaining four-carbon part is transformed back to oxaloacetate. According to the genome sequence data, many organisms seem to lack genes for the full cycle, but contain genes for specific segments.

Modules complete in this genome:
* Citrate cycle, first carbon oxidation, oxaloacetate => 2-oxoglutarate (M00010)
* Citrate cycle, second carbon oxidation, 2-oxoglutarate => oxaloacetate (M00011)
* Gluconeogenesis, oxaloacetate => fructose-6P (M00003)
* Citrate cycle (TCA cycle, Krebs cycle) (M00009)
* Pyruvate oxidation, pyruvate => acetyl-CoA (M00307)
* Methylcitrate cycle (M00982)

Related pathways:
* Glycolysis / Gluconeogenesis; Ascorbate and aldarate metabolism; Fatty acid biosynthesis; Fatty acid elongation; Fatty acid degradation; Oxidative phosphorylation; Arginine biosynthesis; Alanine, aspartate and glutamate metabolism; Valine, leucine and isoleucine degradation; Tyrosine metabolism; D-Amino acid metabolism; Glyoxylate and dicarboxylate metabolism
